A KEGG organism pathway
Organism: Halanaeroarchaeum sulfurireducens HSR2 (Prokaryotes > Archaea > Methanobacteriota > Halanaeroarchaeum)
Derived from the reference map by orthology, which does not show that the pathway is active here.

Reactions
- D-Glucose 1-phosphate => dTDP-glucose. dTTP + D-Glucose 1-phosphate <=> Diphosphate + dTDP-glucose (R02328, EC 2.7.7.24). Catalysed by glucose-1-phosphate thymidylyltransferase: HLASF_0679, graD1 (HLASF_0888), graD2 (HLASF_0900), graD3 (HLASF_0902), graD4 (HLASF_1529); UDP-N-acetylglucosamine diphosphorylase / glucose-1-phosphate thymidylyltransferase / UDP-N-acetylgalactosamine diphosphorylase / glucosamine-1-phosphate N-acetyltransferase / galactosamine-1-phosphate N-acetyltransferase: glmU (HLASF_0890).
- dTDP-glucose => dTDP-4-oxo-6-deoxy-D-glucose. dTDP-glucose <=> dTDP-4-oxo-6-deoxy-D-glucose + H2O (R06513, EC 4.2.1.46). Catalysed by dTDP-glucose 4,6-dehydratase: rfbB2 (HLASF_0943).

The pathway described above: Acarbose and validamycin biosynthesis - Halanaeroarchaeum sulfurireducens HSR2
KEGG pathway hsu00525
Class: Metabolism > Biosynthesis of other secondary metabolites
